AGORA2 Proteus vulgaris KCTC 2579: Aminosugar metabolism
Organism: Proteus vulgaris KCTC 2579
13 reactions and 13 genes.
Reactions are grouped by the subsystem they have in other AGORA2 strains.

1. N-Acetylneuraminate lyase, EC 4.1.3.3
   N-acetylneuraminate -> N-acetyl-D-mannosamine + Pyruvate  (cytoplasm)
   Genes: Proteus_vulgaris_KCTC_2579__.RAST.CDS.2893

2. N-Acetyl-D-Mannosamine Kinase, EC 2.7.1.60
   N-acetyl-D-mannosamine + ATP -> N-acetyl-D-mannosamine 6-phosphate(2-) + ADP + H+  (cytoplasm)
   Genes: Proteus_vulgaris_KCTC_2579__.RAST.CDS.2897

3. N-acetylmannosamine 6-phosphate epimerase, EC 5.1.3.9
   N-acetyl-D-mannosamine 6-phosphate(2-) <-> N-acetyl-D-glucosamine 6-phosphate(2-)  (cytoplasm)
   Genes: Proteus_vulgaris_KCTC_2579__.RAST.CDS.2898

4. N-Acetylglucosamine-6-Phosphate Deacetylase, EC 3.5.1.25
   N-acetyl-D-glucosamine 6-phosphate(2-) + H2O -> Acetate + D-Glucosamine 6-phosphate  (cytoplasm)
   Genes: Proteus_vulgaris_KCTC_2579__.RAST.CDS.60

5. Glucosamine-6-Phosphate Deaminase, EC 3.5.99.6
   D-Glucosamine 6-phosphate + H2O -> D-Fructose 6-phosphate + Ammonium  (cytoplasm)
   Genes: Proteus_vulgaris_KCTC_2579__.RAST.CDS.61

6. Glutamine-Fructose-6-Phosphate Transaminase, EC 2.6.1.16
   D-Fructose 6-phosphate + L-glutamine -> D-Glucosamine 6-phosphate + L-glutamate  (cytoplasm)
   Genes: Proteus_vulgaris_KCTC_2579__.RAST.CDS.2974

7. UDP-N-acetyl-D-glucosamine 2-epimerase (Hydrolysis), EC 3.2.1.183, 5.1.3.14, 5.1.3.7
   H2O + UDP-N-acetyl-alpha-D-glucosamine(2-) <-> N-acetyl-D-mannosamine + H+ + UDP  (cytoplasm)
   Genes: Proteus_vulgaris_KCTC_2579__.RAST.CDS.3314 or Proteus_vulgaris_KCTC_2579__.RAST.CDS.3096

8. UDP-N-Acetylglucosamine Diphosphorylase, EC 2.7.7.23
   N-Acetyl-D-glucosamine 1-phosphate + H+ + UTP -> Diphosphate + UDP-N-acetyl-alpha-D-glucosamine(2-)  (cytoplasm)
   Genes: Proteus_vulgaris_KCTC_2579__.RAST.CDS.2973 and Proteus_vulgaris_KCTC_2579__.RAST.CDS.2973

9. UDP-N-acetylglucosamine 2-epimerase, EC 5.1.3.14
   UDP-N-acetyl-alpha-D-glucosamine(2-) <-> UDP-N-acetyl-D-mannosamine  (cytoplasm)
   Genes: Proteus_vulgaris_KCTC_2579__.RAST.CDS.3314 or Proteus_vulgaris_KCTC_2579__.RAST.CDS.3096

10. UDP-N-acetyl-D-mannosamine oxidoreductase, EC 1.1.1.336
   H2O + 2 NAD+ + UDP-N-acetyl-D-mannosamine -> 3 H+ + 2 NADH + UDP-N-acetyl-D-mannosaminouronate  (cytoplasm)
   Genes: Proteus_vulgaris_KCTC_2579__.RAST.CDS.3313

11. UDP-N-Acetylglucosamine 4-Epimerase, EC 5.1.3.7
   UDP-N-acetyl-alpha-D-glucosamine(2-) <-> UDP-N-acetyl-D-galactosamine(2-)  (cytoplasm)
   Genes: Proteus_vulgaris_KCTC_2579__.RAST.CDS.1597

12. UDP-N-acetylglucosamine acyltransferase, EC 2.3.1.129
   (R)-3-Hydroxytetradecanoyl-[acyl-carrier protein] + UDP-N-acetyl-alpha-D-glucosamine(2-) <-> acyl carrier protein + UDP-3-O-(3-hydroxytetradecanoyl)-N-acetylglucosamine  (cytoplasm)
   Genes: Proteus_vulgaris_KCTC_2579__.RAST.CDS.2359

13. UDP-N-acetylglucosamine 1-carboxyvinyltransferase (EC 2.5.1.7)
   Phosphoenolpyruvate + UDP-N-acetyl-alpha-D-glucosamine(2-) <-> phosphate + UDP-N-acetyl-3-O-(1-carboxyvinyl)-D-glucosamine  (cytoplasm)
   Genes: Proteus_vulgaris_KCTC_2579__.RAST.CDS.1990